# Cell cycle organisation > DNA replication > telomere replication > telomerase ribonucleoprotein complex > associated component POT

Organism: Oryza sativa Kitaake
Source: MapMan bin assignment (PLAZA 5.0)

Genes assigned to this bin (1):
- OsKitaake04g161000

Identifier: 13.2.5.1.2
Parent bin: Cell cycle organisation > DNA replication > telomere replication > telomerase ribonucleoprotein complex
